One subsystem of EMBL GEMs Longilinea arvoryzae KOME 1, a genome-scale metabolic model of Longilinea arvoryzae KOME 1: 29 reactions and 9 genes.
The model file names no subsystems; reactions are grouped by the subsystem or pathway that their identifiers have in BiGG, VMH, KEGG or MetaCyc, so a group may be only a fragment of its pathway.

1. Acetoacetate transport via proton symport
   Acetoacetate [extracellular space] + H+ [extracellular space] <=> Acetoacetate [cytosol] + H+ [cytosol]

2. Acetaldehyde reversible transport
   Acetaldehyde [extracellular space] <=> Acetaldehyde [cytosol]
   Genes: none (spontaneous)

3. Benzoate transport (diffusion)
   Benzoate [extracellular space] <=> Benzoate [cytosol]
   Genes: none (spontaneous)

4. Choline transport via proton symport
   Choline [extracellular space] + H+ [extracellular space] <=> Choline [cytosol] + H+ [cytosol]

5. CO2 transporter via diffusion
   CO2 [extracellular space] <=> CO2 [cytosol]
   Genes: none (spontaneous)

6. M-diaminopimelic acid ABC transport
   ATP [cytosol] + H2O [cytosol] + Meso-2,6-Diaminoheptanedioate [extracellular space] => Meso-2,6-Diaminoheptanedioate [cytosol] + ADP [cytosol] + H+ [cytosol] + Phosphate [cytosol]

7. Deoxycytidine transport in via proton symport
   Deoxycytidine [extracellular space] + H+ [extracellular space] => Deoxycytidine [cytosol] + H+ [cytosol]

8. Deoxyribose transport via ABC system
   ATP [cytosol] + H2O [cytosol] + Deoxyribose [extracellular space] => ADP [cytosol] + H+ [cytosol] + Phosphate [cytosol] + Deoxyribose [cytosol]

9. Ethanolamine transport via diffusion  extracellular
   Ethanolamine [extracellular space] <=> Ethanolamine [cytosol]

10. Formate transport via diffusion
   Formate [extracellular space] <=> Formate [cytosol]
   Genes: WP_075075242.1

11. L-fucose transport via proton symport
   L-Fucose [extracellular space] + H+ [extracellular space] <=> L-Fucose [cytosol] + H+ [cytosol]

12. H2O transport via diffusion
   H2O [extracellular space] <=> H2O [cytosol]
   Genes: none (spontaneous)

13. H2St
   Hydrogen sulfide [extracellular space] <=> Hydrogen sulfide [cytosol]
   Genes: none (spontaneous)

14. Potassium reversible transport  via proton symport
   H+ [extracellular space] + Potassium [extracellular space] => H+ [cytosol] + Potassium [cytosol]
   Genes: WP_075071952.1

15. Lactose transport via proton symport
   H+ [extracellular space] + Lactose [extracellular space] <=> H+ [cytosol] + Lactose [cytosol]

16. Sodium proton antiporter  HNA is 11
   Sodium [cytosol] + H+ [extracellular space] => H+ [cytosol] + Sodium [extracellular space]
   Genes: WP_075074356.1 or WP_075075144.1

17. Ammonia reversible transport
   Ammonium [extracellular space] <=> Ammonium [cytosol]
   Genes: none (spontaneous)

18. NMN permease
   NMN [extracellular space] => NMN [cytosol]

19. O2 transport  diffusion
   O2 [extracellular space] <=> O2 [cytosol]
   Genes: none (spontaneous)

20. Phosphate reversible transport via symport
   H+ [extracellular space] + Phosphate [extracellular space] <=> H+ [cytosol] + Phosphate [cytosol]
   Genes: WP_075071851.1

21. Pantothenate reversible transport via proton symport
   H+ [extracellular space] + (R)-Pantothenate [extracellular space] <=> H+ [cytosol] + (R)-Pantothenate [cytosol]

22. L proline reversible transport via proton symport
   H+ [extracellular space] + L-Proline [extracellular space] <=> H+ [cytosol] + L-Proline [cytosol]
   Genes: WP_083522693.1

23. Putrescine/ornithine antiporter
   Ornithine [cytosol] + Putrescine [extracellular space] <=> Putrescine [cytosol] + Ornithine [extracellular space]

24. Pyridoxine transport via diffusion
   Pyridoxine [extracellular space] <=> Pyridoxine [cytosol]

25. SO4t4 2
   2 Sodium [extracellular space] + Sulfate [extracellular space] => 2 Sodium [cytosol] + Sulfate [cytosol]
   Genes: WP_075072316.1

26. Spermidine transport out via proton antiport
   Spermidine [cytosol] + H+ [extracellular space] => H+ [cytosol] + Spermidine [extracellular space]
   Genes: WP_075072667.1

27. Succinate transport via proton symport
   H+ [extracellular space] + Succinate [extracellular space] <=> H+ [cytosol] + Succinate [cytosol]

28. Thiamine transport in via proton symport
   H+ [extracellular space] + Thiamin [extracellular space] => H+ [cytosol] + Thiamin [cytosol]

29. Uracil transport via facilated diffusion
   Uracil [extracellular space] <=> Uracil [cytosol]
   Genes: WP_075075382.1

Subsystem: Transport, extracellular